Organism: Humulus lupulus

Inferred computationally, by protein orthology, from the curated rice pathway; names of forms and residue numbers follow that pathway's proteins.

Steps (the source gives no order):

Reaction 1: Branched-chain amino acid aminotransferase
Inputs: 2OG + L-Val
Outputs: KIV + L-Glu
Compartment: cytosol
Catalyst: branched-chain-amino-acid transaminase, branched-chain-amino-acid:2-oxoglutarate transaminase activity (EC 2.6.1.42)
Where:
  2OG = 2-oxoglutarate(2-)
  L-Val = L-valine zwitterion
  KIV = 3-methyl-2-oxobutanoate
  L-Glu = L-glutamate(1-)
  branched-chain-amino-acid transaminase = any of Homologues of aminotransferase domain containing protein (LOC_OS05G48450.1), HUMLU_hap_001372F_002.g1.t2
  Homologues of aminotransferase domain containing protein (LOC_OS05G48450.1) = any of HUMLU_hap_002547F_008.g3.t2, HUMLU_hap_005777F_004.g1.t1

Reaction 2: 2-dehydropantoate 2-reductase
Inputs: 2-dehydropantoate + NADPH + H+
Outputs: L-pantoate + NADP+
Compartment: cytosol
Catalyst: HUMLU_hap_000629F_014.g1.t1, 2-dehydropantoate 2-reductase activity (EC 1.1.1.169)
Where:
  2-dehydropantoate = 2-dehydropantoic acid
  L-pantoate = (R)-pantoate

Members (4): HUMLU_hap_000629F_014.g1.t1, HUMLU_hap_001372F_002.g1.t2, HUMLU_hap_002547F_008.g3.t2, HUMLU_hap_005777F_004.g1.t1

Name of the pathway: Pantothenate biosynthesis II
Plant Reactome R-HLH-1119544; GO: pantothenate biosynthetic process (GO:0015940)

Part of: Cofactor biosyntheses